EMBL GEMs Anaerolinea thermophila UNI 1: Exchange and demand reactions
Organism: Anaerolinea thermophila UNI 1
116 reactions.

Boundary reactions, extracellular space, both ways: H2O; Meso-2,6-Diaminoheptanedioate; 2-Dehydro-D-gluconate; H+; 2 Hydroxymethyl phenol; 2-Phosphoglycolate; L-Leucine; L-Alanine; 4-Hydroxy-L-threonine; Chloride; Dextrin; L Arabinitol; Acetoacetate; Acetaldehyde; Acetate; Phosphate; Riboflavin; Adenosine; Ammonium; Aminoimidazole-riboside; L-Malate; D-Alanyl-D-alanine; L-Cysteine; D-Alanine; L-Threonine; L-Arginine; Cys-Gly; D Arabinose; Fe3+; Arbutin; L-Lysine; Ornithine; Arsenite; Arsenate; Potassium; Cellobiose; Butyrate (n-C4:0); Benzoate; Calcium; Cellulose (n=4 repeating units); Citrate; Magnesium; Mn2+; Co2+; Zinc; Succinate; Formate; CO2; Coenzyme A; Cu2+; O2; L-Cystathionine; D-Lactate; Deoxyribose; Celluose (n=500 repeating units, beta-1,4 glc); Outer Membrane Cytochrome c type oxidized (low potential); Outer Membrane Cytochrome c type reduced 1(low potential); Octadecanoate (n-C18:0); Ethanolamine; Fe2+; Folate; D-Glucose 1-phosphate; Alpha-D-Galactose 1-phosphate; D-Galactose; D Gluconate; D-Glucuronate; Beta-1,3/1,4-glucan (Barley, n=1500, Glc beta1->3,4 Glc); Beta-1,3/1,4-glucan (Barley, n=6, Glc beta1->3,4 Glc); Beta-1,3/1,4-glucan (Barley, n=4, Glc beta1->3,4 Glc); Glyoxylate; D-Glyceraldehyde; Glycolate; Hydrogen sulfide; 3-hydroxycinnamic acid; 4-Hydroxyphenylacetate; 3-(3-hydroxy-phenyl)propionate; Hydroquinone; Isobutyrate; Indole 3 acetaldehyde; L-Isoleucine; Myo-Inositol; Lactose; L-Lactate; Laminaribiose; Maltotetraose; Mannobiose (beta-1,4); Mannotetraose; Melibiose; Molybdate; Undecaprenyl-diphospho-N-acetylmuramoyl-(N-acetylglucosamine)-L-ala-D-glu-meso-2,6-diaminopimeloyl-D-ala-D-ala; Undecaprenyl diphosphate; Nicotinate; Nitrite; Undecaprenyl diphosphate galactose-rhamnose-mannose-abequose-acetyl; Phenylacetic acid; (R)-Pantothenate; Putrescine; Pyridoxine; Sulfate; Urate; L-Valine; Raffinose; Spermidine; D-Ribose; Salicin; D-Sorbitol; Sulfur; Thiamin; Trehalose; Undecaprenyl phosphate; Uracil; Xylan (4 backbone units, 1 glcur side chain); Xylotriose; D-Xylose; Xylobiose.
Boundary reactions, cytosol, leaves the system: Bis-molybdopterin guanine dinucleotide.